# Predicted complex ASTN2-FAM219A-FBXO10-NBN and others
Organism: Homo sapiens
Complex Portal accession: CPX-24642

Components:
- NBN (Nibrin, UniProt O60934)
- ASTN2 (Astrotactin-2, UniProt O75129)
- FAM219A (Protein FAM219A, UniProt Q8IW50)
- RAD50 (DNA repair protein RAD50, UniProt Q92878)
- FBXO10 (F-box only protein 10, UniProt Q9UK96)

hu.MAP: huMAP3_10560.1
Evidence: machine learning method evidence used in automatic assertion (ECO:0008004)